# Valine, leucine and isoleucine biosynthesis - Streptomyces aquilus
KEGG pathway saqu00290
Organism: Streptomyces aquilus (Prokaryotes > Bacteria > Actinomycetota > Streptomyces)
Genes are placed on KEGG's reference pathway by orthology. The organism may not use every step.
Class: Metabolism > Amino acid metabolism

## Valine/isoleucine biosynthesis, pyruvate => valine / 2-oxobutanoate => isoleucine (module M00019, complete in this genome)
Step 1: Pyruvate => (S)-2-Acetolactate. (S)-2-Acetolactate + CO2 <=> 2 Pyruvate (R00226, EC 2.2.1.6). Catalysed by acetolactate synthase I/II/III large subunit: EJC51_19095, EJC51_33720; acetolactate synthase I/III small subunit: ilvN (EJC51_33725).
Step 2: (S)-2-Acetolactate <=> 3-Hydroxy-3-methyl-2-oxobutanoic acid (R05071, EC 1.1.1.86). Catalysed by ketol-acid reductoisomerase: ilvC (EJC51_01600), EJC51_07290, ilvC (EJC51_33730).
Step 3: 3-Hydroxy-3-methyl-2-oxobutanoic acid <=> (R)-2,3-Dihydroxy-3-methylbutanoate. (R)-2,3-Dihydroxy-3-methylbutanoate + NADP+ <=> 3-Hydroxy-3-methyl-2-oxobutanoic acid + NADPH + H+ (R04440, EC 1.1.1.86). Catalysed by ketol-acid reductoisomerase: ilvC, EJC51_07290.
* Alternative to steps 2-3: (S)-2-Acetolactate => (R)-2,3-Dihydroxy-3-methylbutanoate. (R)-2,3-Dihydroxy-3-methylbutanoate + NADP+ <=> (S)-2-Acetolactate + NADPH + H+ (R04439, EC 1.1.1.86). Catalysed by ketol-acid reductoisomerase: ilvC, EJC51_07290.
Step 4: (R)-2,3-Dihydroxy-3-methylbutanoate => 3-Methyl-2-oxobutanoic acid. (R)-2,3-Dihydroxy-3-methylbutanoate <=> 3-Methyl-2-oxobutanoic acid + H2O (R04441, EC 4.2.1.9). Catalysed by dihydroxy-acid dehydratase: EJC51_27595.
Step 5: 3-Methyl-2-oxobutanoic acid => L-Valine. L-Valine + 2-Oxoglutarate <=> 3-Methyl-2-oxobutanoic acid + L-Glutamate (R01214, EC 2.6.1.42). Catalysed by branched-chain amino acid aminotransferase: EJC51_10320, EJC51_33815.
Step 6: New starting compound: 2-Oxobutanoate => (S)-2-Aceto-2-hydroxybutanoate. Pyruvate + 2-Oxobutanoate <=> (S)-2-Aceto-2-hydroxybutanoate + CO2 (R08648, EC 2.2.1.6). Catalysed by acetolactate synthase I/II/III large subunit: EJC51_19095, EJC51_33720; acetolactate synthase I/III small subunit: ilvN.
Step 7: (S)-2-Aceto-2-hydroxybutanoate <=> (R)-3-Hydroxy-3-methyl-2-oxopentanoate (R05069, EC 1.1.1.86). Catalysed by ketol-acid reductoisomerase: ilvC, EJC51_07290.
Step 8: (R)-3-Hydroxy-3-methyl-2-oxopentanoate <=> (R)-2,3-Dihydroxy-3-methylpentanoate. (R)-2,3-Dihydroxy-3-methylpentanoate + NADP+ <=> (R)-3-Hydroxy-3-methyl-2-oxopentanoate + NADPH + H+ (R05068, EC 1.1.1.86). Catalysed by ketol-acid reductoisomerase: ilvC, EJC51_07290.
Step 9: (R)-2,3-Dihydroxy-3-methylpentanoate => (S)-3-Methyl-2-oxopentanoic acid. (R)-2,3-Dihydroxy-3-methylpentanoate <=> (S)-3-Methyl-2-oxopentanoic acid + H2O (R05070, EC 4.2.1.9). Catalysed by dihydroxy-acid dehydratase: EJC51_27595.
Step 10: (S)-3-Methyl-2-oxopentanoic acid => L-Isoleucine. L-Isoleucine + 2-Oxoglutarate <=> (S)-3-Methyl-2-oxopentanoic acid + L-Glutamate (R02199, EC 2.6.1.42). Catalysed by branched-chain amino acid aminotransferase: EJC51_10320, EJC51_33815.

## Leucine biosynthesis, 2-oxoisovalerate => 2-oxoisocaproate (module M00432, complete in this genome)
Step 1: 3-Methyl-2-oxobutanoic acid + Acetyl-CoA => alpha-Isopropylmalate. alpha-Isopropylmalate + CoA <=> Acetyl-CoA + 3-Methyl-2-oxobutanoic acid + H2O (R01213, EC 2.3.3.13). Catalysed by 2-isopropylmalate synthase: leuA (EJC51_16615), EJC51_33865.
Step 2: alpha-Isopropylmalate <=> (2R,3S)-3-Isopropylmalate. alpha-Isopropylmalate <=> 2-Isopropylmaleate + H2O (R03968, EC 4.2.1.33). Catalysed by 3-isopropylmalate/(R)-2-methylmalate dehydratase large subunit: leuC (EJC51_34020); 3-isopropylmalate/(R)-2-methylmalate dehydratase small subunit: leuD (EJC51_34025). Then: (2R,3S)-3-Isopropylmalate <=> 2-Isopropylmaleate + H2O (R04001, EC 4.2.1.33). Catalysed by 3-isopropylmalate/(R)-2-methylmalate dehydratase large subunit: leuC; 3-isopropylmalate/(R)-2-methylmalate dehydratase small subunit: leuD.
Step 3: (2R,3S)-3-Isopropylmalate => 4-Methyl-2-oxopentanoate. (2R,3S)-3-Isopropylmalate + NAD+ <=> (2S)-2-Isopropyl-3-oxosuccinate + NADH + H+ (R04426, EC 1.1.1.85). Catalysed by 3-isopropylmalate dehydrogenase: EJC51_33810. Then: 4-Methyl-2-oxopentanoate + CO2 <=> (2S)-2-Isopropyl-3-oxosuccinate (R01652). Non-enzymatic.

## Isoleucine biosynthesis, pyruvate => 2-oxobutanoate (module M00535, partly present)
Step 1: Pyruvate => (R)-2-Methylmalate. Reaction R07399. No gene is listed for this step.
Step 2: (R)-2-Methylmalate => 2-Methylmaleate. (R)-2-Methylmalate <=> 2-Methylmaleate + H2O (R03896, EC 4.2.1.35). Catalysed by 3-isopropylmalate/(R)-2-methylmalate dehydratase large subunit: leuC; 3-isopropylmalate/(R)-2-methylmalate dehydratase small subunit: leuD.
Step 3: 2-Methylmaleate => D-erythro-3-Methylmalate. 2-Methylmaleate + H2O <=> D-erythro-3-Methylmalate (R03898, EC 4.2.1.35). Catalysed by 3-isopropylmalate/(R)-2-methylmalate dehydratase large subunit: leuC; 3-isopropylmalate/(R)-2-methylmalate dehydratase small subunit: leuD.
Step 4: D-erythro-3-Methylmalate => 2-Oxobutanoate. 2-Oxobutanoate + CO2 + NADH + H+ <=> D-erythro-3-Methylmalate + NAD+ (R00994, EC 1.1.1.85). Catalysed by 3-isopropylmalate dehydrogenase: EJC51_33810.

## Further reactions
* L-Threonine => 2-Oxobutanoate. L-Threonine <=> 2-Oxobutanoate + Ammonia (R00996, EC 4.3.1.19). Catalysed by threonine dehydratase: EJC51_04160, EJC51_05765, EJC51_30690, EJC51_45220.
* 3-Methyl-2-oxobutanoic acid <=> L-Valine. L-Valine + Pyruvate <=> 3-Methyl-2-oxobutanoic acid + L-Alanine (R01215, EC 2.6.1.66). Catalysed by alanine-synthesizing transaminase: EJC51_30840, EJC51_37420.
* L-Leucine <=> 4-Methyl-2-oxopentanoate. L-Leucine + 2-Oxoglutarate <=> 4-Methyl-2-oxopentanoate + L-Glutamate (R01090, EC 2.6.1.42). Catalysed by branched-chain amino acid aminotransferase: EJC51_10320, EJC51_33815.

## Modules complete in this genome
* Valine/isoleucine biosynthesis, pyruvate => valine / 2-oxobutanoate => isoleucine (M00019)
* Isoleucine biosynthesis, threonine => 2-oxobutanoate => isoleucine (M00570)
* Leucine biosynthesis, 2-oxoisovalerate => 2-oxoisocaproate (M00432)
